Organism: Eucalyptus grandis
Source: MapMan bin assignment (PLAZA 5.0)

Phosphodiesterase (2):
- Eucgr.L01729
- LOC104441126 (tyrosyl-DNA phosphodiesterase 1)

Component peptidase (2):
LOC104449138 LOC104450665

MapMan bin: DNA damage response > DNA-protein crosslink (DPC) repair
Identifier: 14.10
Parent bin: DNA damage response
Child terms with annotated genes: DNA damage response > DNA-protein crosslink (DPC) repair > tyrosyl-DNA phosphodiesterase (TDP1) (2); DNA damage response > DNA-protein crosslink (DPC) repair > protein component peptidase (WSS1a) (2)
